biotin-carboxyl carrier protein assembly

Organism: Dokdonia sp. MED134
Source: GCF_000152925Cyc (gene list; steps from MetaCyc) (computationally predicted pathway/genome database)

Steps:
1. a [biotin carboxyl-carrier protein]-L-lysine + biotin + ATP => diphosphate + AMP + a [biotin carboxyl-carrier protein]-N6-biotinyl-L-lysine + H+ (EC 6.3.4.15; BIOTINLIG-RXN)
2. 2 [biotin carboxyl-carrier protein]-N6-biotinyl-L-lysine => a [biotin carboxyl-carrier-protein dimer]-N6-biotinyl-L-lysine (RXN-7101; spontaneous)
3. a [biotin carboxyl-carrier-protein dimer]-N6-biotinyl-L-lysine + hydrogen carbonate + ATP => phosphate + a [carboxyl-carrier protein dimer]-N6-carboxybiotinyl-L-lysine + ADP + H+ (EC 6.3.4.14; BIOTIN-CARBOXYL-RXN)
   follows step 4
4. acetyl-CoA + a [carboxyl-carrier protein dimer]-N6-carboxybiotinyl-L-lysine => malonyl-CoA + a [biotin carboxyl-carrier-protein dimer]-N6-biotinyl-L-lysine (EC 2.1.3.15; RXN0-5055)

Genes (4): MED134_RS05865, MED134_RS06675, MED134_RS05760, MED134_RS05515

Identifier: PWY0-1264
Synonyms: BCCP assembly
Pathway class: Fatty Acid and Lipid Biosynthesis
Linked pathways: acetyl-CoA -> pyruvate decarboxylation to acetyl CoA I; malonyl-CoA -> fatty acid biosynthesis initiation (type II)
Expected taxonomic range: Archaea; Eukaryota; Bacteria
References: PMID 15749055, 8772169, 7909542, 2896195, 8366018, 8102604

Summary (from the reference record of this pathway):
General Background

Biotin-dependent carboxylases constitute a group of enzymes with many common features in structure and mechanism [Wood77]. These enzymes have been identified in prokaryotic and eukaryotic organisms. Some members of this family include acetyl-CoA carboxylase, propionyl-CoA carboxylase, pyruvate decarboxylase and the Propionibacterium freudenreichii transcarboxylase [PMID 8366018]. These enzymes are involved in various metabolic reactions such as lipogenesis, gluconeogenesis, and amino acid metabolism. Another group of bioin-dependent enzymes are the decarboxylases mediating sodium transport [PMID 2896195] (for an example, see biotin-dependent malonate decarboxylase from Malonomonas rubra).

The different biotin-dependent enzymes have different architectures in different organisms. For example, eukaryotic acetyl-CoA carboxylases contain three functional modules in one large polypeptide (biotin carboxylase/biotin-carboxyl-carrier protein/carboxyltransferase), eukaryotic propionyl-CoA-carboxylases and bifunctional acetyl/propionyl-CoA carboxylases of Mycobacteria are composed of a coupled biotin carboxylase/biotin-carboxyl-carrier protein polypeptide and separate carboxyltransferase proteins, while all the subunits of Escherichia coli acetyl-CoA carboxylase exist as single proteins [PMID 8102604, 7909542, 8772169].

About This Pathway

The enzyme acetyl-CoA carboxylase is one of the key enzymes in the biosynthesis of fatty acids (see superpathway of fatty acid biosynthesis initiation (E. coli)). The Escherichia coli K-12 enzyme complex is composed of two catalytic units and one carrier protein, encoded by four different genes. The catalytic units are biotin carboxylase (BC), a homodimer encoded by the accC gene, and acetyl-CoA carboxylase (ACCT), an α2β2 tetramer, encoded by the accA and accD genes. The carrier protein is the biotin carboxyl carrier protein (BCCP), a homodimer encoded by the accB gene.

The BCCP monomer is biotinylated by the enzyme biotin-[acetyl-CoA-carboxylase] ligase. Following dimerization of the biotinylated monomers, biotin carboxylase (BC) catalyzes the addition of CO2 to the carrier protein dimer, forming a carboxylated-biotinylated [BCCP dimer] (carboxy-BCCP). a carboxylated-biotinylated [BCCP dimer] in turn is the substrate for ACCT, which transfers the carboxy group to acetyl-CoA, resulting in the formation of malonyl-CoA and the regeneration of biotin carboxyl carrier protein (dimer). Both biotinylation and carboxylation of the carrier protein require ATP, while the last step, transfer of the carboxy group to acetyl-CoA, does not [PMID 15749055].

The pathway has been summarized by the EC reaction 6.4.1.2, as follows:

ATP + acetyl-CoA + hydrogen carbonate → malonyl-CoA + ADP + phosphate + H+
